Organism: Nitrospina watsonii 347, genome GCF_946900835.1 (Other_Bacteria); 1 of 12 orthologous groups of one pathway present.

- TadD, Flp/Tad pilus assembly pilotin TadD, contains TPR repeats (COG5010): QML71_RS02260 (WP_282010277.1, 223 aa), QML71_RS02880 (WP_282010397.1, 524 aa), QML71_RS04935 (WP_282010797.1, 539 aa), QML71_RS05490 (WP_282010904.1, 154 aa), QML71_RS05750 (WP_282010956.1, 525 aa), QML71_RS06035 (WP_282011013.1, 119 aa), QML71_RS06725 (WP_282011150.1, 751 aa), QML71_RS06925 (WP_282011190.1, 527 aa), QML71_RS08055 (WP_282011411.1, 459 aa), QML71_RS11570 (WP_282012087.1, 505 aa), QML71_RS12085 (WP_282012184.1, 146 aa), QML71_RS12300 (WP_282012226.1, 127 aa), QML71_RS13440 (WP_282012439.1, 561 aa)
Not found in this genome: CpaA (COG4960), CpaB (COG3745), CpaC (COG4964), CpaE (COG4963), CpaF (COG4962), Flp (COG3847), RcpB (COG6008), TadB (COG4965), TadC (COG2064), TadE (COG4961), TadF (COG6007)

Pathway or system: Flp/Tad pili.
